Pathway: Thiamine metabolism - Microbulbifer sp. THAF38
KEGG pathway mict00730
Organism: Microbulbifer sp. THAF38 (Prokaryotes > Bacteria > other Gammaproteobacteria > Microbulbifer)
Projected from a reference pathway through KEGG orthologs, so not all of it need apply to this organism.
Class: Metabolism > Metabolism of cofactors and vitamins

[Thiamine biosynthesis, prokaryotes, AIR (+ DXP/glycine) => TMP/TPP (module M00895, partly present)]
Step 1: Sulfur-carrier protein => Adenylyl-[sulfur-carrier protein]. Reaction R07459. No gene is listed for this step.
Step 2: Adenylyl-[sulfur-carrier protein] => Thiocarboxy-[sulfur-carrier protein]. [Enzyme]-S-sulfanylcysteine + Adenylyl-[sulfur-carrier protein] + Reduced acceptor <=> AMP + Thiocarboxy-[sulfur-carrier protein] + [Enzyme]-cysteine + Acceptor (R07461, EC 2.8.1.4). Catalysed by tRNA uracil 4-sulfurtransferase: thiI (FIU95_19875).
Step 3: New starting compound: Glycine => Iminoglycine. Glycine + Oxygen <=> Iminoglycine + Hydrogen peroxide (R07463, EC 1.4.3.19). Catalysed by glycine oxidase: thiO (FIU95_06055).
Step 4: 1-Deoxy-D-xylulose 5-phosphate + Iminoglycine + Thiocarboxy-[sulfur-carrier protein] => 2-[(2R,5Z)-2-Carboxy-4-methylthiazol-5(2H)-ylidene]ethyl phosphate. 1-Deoxy-D-xylulose 5-phosphate + Iminoglycine + Thiocarboxy-[sulfur-carrier protein] <=> 2-[(2R,5Z)-2-Carboxy-4-methylthiazol-5(2H)-ylidene]ethyl phosphate + Sulfur-carrier protein + 2 H2O (R10247, EC 2.8.1.10). Catalysed by thiazole synthase: thiG (FIU95_06065).
Step 5: 2-[(2R,5Z)-2-Carboxy-4-methylthiazol-5(2H)-ylidene]ethyl phosphate => 2-(2-Carboxy-4-methylthiazol-5-yl)ethyl phosphate. Reaction R09977. No gene is listed for this step.
Step 6: New starting compound: Aminoimidazole ribotide => 4-Amino-2-methyl-5-(phosphooxymethyl)pyrimidine. Aminoimidazole ribotide + S-Adenosyl-L-methionine <=> 4-Amino-2-methyl-5-(phosphooxymethyl)pyrimidine + 5'-Deoxyadenosine + L-Methionine + Formate + CO (R03472, EC 4.1.99.17). Catalysed by phosphomethylpyrimidine synthase: thiC (FIU95_06050).
Step 7: 4-Amino-2-methyl-5-(phosphooxymethyl)pyrimidine => 4-Amino-5-hydroxymethyl-2-methylpyrimidine diphosphate. ATP + 4-Amino-2-methyl-5-(phosphooxymethyl)pyrimidine <=> ADP + 4-Amino-5-hydroxymethyl-2-methylpyrimidine diphosphate (R04509, EC 2.7.4.7). Catalysed by hydroxymethylpyrimidine/phosphomethylpyrimidine kinase: thiD (FIU95_02165); hydroxymethylpyrimidine kinase / phosphomethylpyrimidine kinase / thiamine-phosphate diphosphorylase: thiE (FIU95_06070).
Step 8: 4-Amino-5-hydroxymethyl-2-methylpyrimidine diphosphate + 2-(2-Carboxy-4-methylthiazol-5-yl)ethyl phosphate => Thiamin monophosphate. 4-Amino-5-hydroxymethyl-2-methylpyrimidine diphosphate + 2-(2-Carboxy-4-methylthiazol-5-yl)ethyl phosphate <=> Thiamin monophosphate + Diphosphate + CO2 (R10712, EC 2.5.1.3). Catalysed by hydroxymethylpyrimidine kinase / phosphomethylpyrimidine kinase / thiamine-phosphate diphosphorylase: thiE.
Step 9: Thiamin monophosphate => Thiamin diphosphate. ATP + Thiamin monophosphate <=> ADP + Thiamin diphosphate (R00617, EC 2.7.4.16). Catalysed by thiamine-monophosphate kinase: thiL (FIU95_17770).

[Thiamine salvage pathway, HMP/HET => TMP (module M00899, partly present)]
Step 1: 5-(2-Hydroxyethyl)-4-methylthiazole => 4-Methyl-5-(2-phosphooxyethyl)thiazole. Reaction R04448. No gene is listed for this step.
Step 2: New starting compound: 4-Amino-5-hydroxymethyl-2-methylpyrimidine => 4-Amino-2-methyl-5-(phosphooxymethyl)pyrimidine. ATP + 4-Amino-5-hydroxymethyl-2-methylpyrimidine <=> ADP + 4-Amino-2-methyl-5-(phosphooxymethyl)pyrimidine (R03471, EC 2.7.1.49). Catalysed by hydroxymethylpyrimidine/phosphomethylpyrimidine kinase: thiD; hydroxymethylpyrimidine kinase / phosphomethylpyrimidine kinase / thiamine-phosphate diphosphorylase: thiE.
Step 3: 4-Amino-2-methyl-5-(phosphooxymethyl)pyrimidine => 4-Amino-5-hydroxymethyl-2-methylpyrimidine diphosphate. Reaction R04509 (thiD, thiE), as in step 7 of module M00895.
Step 4: 4-Amino-5-hydroxymethyl-2-methylpyrimidine diphosphate + 4-Methyl-5-(2-phosphooxyethyl)thiazole => Thiamin monophosphate. 4-Amino-5-hydroxymethyl-2-methylpyrimidine diphosphate + 4-Methyl-5-(2-phosphooxyethyl)thiazole <=> Diphosphate + Thiamin monophosphate (R03223, EC 2.5.1.3). Catalysed by hydroxymethylpyrimidine kinase / phosphomethylpyrimidine kinase / thiamine-phosphate diphosphorylase: thiE.

[Further reactions]
  Thiamin monophosphate => Thiamine. Thiamin monophosphate + H2O <=> Thiamine + Orthophosphate (R02135, EC 3.1.3.1, 3.1.3.100). Catalysed by alkaline phosphatase: phoA1 (FIU95_20420), phoA2 (FIU95_20425); ribosome biogenesis GTPase / thiamine phosphate phosphatase: rsgA1 (FIU95_01120), rsgA2 (FIU95_17745).
  Thiamin diphosphate => Thiamin monophosphate. Thiamin diphosphate + H2O <=> Thiamin monophosphate + Orthophosphate (R00615, EC 3.6.1.-). Catalysed by ribosome biogenesis GTPase / thiamine phosphate phosphatase: rsgA1, rsgA2.
  Thiamin diphosphate => Thiamin triphosphate. Thiamin diphosphate + ADP <=> Thiamin triphosphate + AMP (R11319, EC 2.7.4.3). Catalysed by adenylate kinase: adk (FIU95_06750).
  Thiamine => Thiamin monophosphate. ATP + Thiamine <=> ADP + Thiamin monophosphate (R02134, EC 2.7.1.89). Catalysed by thiamine kinase: FIU95_11690.
  D-Glyceraldehyde 3-phosphate + Pyruvate => 1-Deoxy-D-xylulose 5-phosphate. Pyruvate + D-Glyceraldehyde 3-phosphate <=> 1-Deoxy-D-xylulose 5-phosphate + CO2 (R05636, EC 2.2.1.7). Catalysed by 1-deoxy-D-xylulose-5-phosphate synthase: dxs (FIU95_17715).
  [Enzyme]-cysteine + L-Cysteine => [Enzyme]-S-sulfanylcysteine. [Enzyme]-cysteine + L-Cysteine <=> [Enzyme]-S-sulfanylcysteine + L-Alanine (R07460, EC 2.8.1.7). Catalysed by cysteine desulfurase: iscS1 (FIU95_04635), iscS2 (FIU95_15375).
